Gut microbiome atlas model msp_1777: Aminoacyl-tRNA biosynthesis
Organism: unclassified Lachnospiraceae (metagenomic species pangenome msp_1777)
18 reactions.
The model file names no subsystems; reactions are grouped by the subsystem or pathway that their identifiers have in BiGG, VMH, KEGG or MetaCyc, so a group may be only a fragment of its pathway.

- ATP + H+ + L-Tyrosine + tRNA(Tyr) -> PPi + AMP + L-Tyrosyl-tRNA(Tyr) in the cytosol. L-Tyrosine:tRNA(Tyr) ligase (AMP-forming) (EC 6.1.1.1), no gene assigned.
- ATP + L-Alanine + H+ + tRNA(Ala) -> PPi + AMP + L-Alanyl-tRNA in the cytosol. L-Alanine:tRNA(Ala) ligase (AMP-forming) (EC 6.1.1.7), no gene assigned.
- ATP + L-Arginine + H+ + tRNA(Arg) -> PPi + AMP + L-Arginyl-tRNA in the cytosol. L-Arginine:tRNA(Arg) ligase (AMP-forming) (EC 6.1.1.19), no gene assigned.
- ATP + H+ + L-Asparagine + tRNA(Asn) -> PPi + AMP + Asn-tRNA(Asn) in the cytosol. L-Asparagine:tRNA(Asn) ligase (AMP-forming) (EC 6.1.1.22), no gene assigned.
- ATP + H+ + L-Cysteine + tRNA(Cys) -> PPi + AMP + L-Cysteinyl-tRNA(Cys) in the cytosol. L-Cysteine:tRNA(Cys) ligase (AMP-forming) (EC 6.1.1.16), no gene assigned.
- ATP + L-Glutamine + H+ + tRNA(Gln) -> PPi + AMP + Gln-tRNA(Gln) in the cytosol. L-Glutamine:tRNA(Gln) ligase (AMP-forming) (EC 6.1.1.18), no gene assigned.
- ATP + Glycine + H+ + tRNA(Gly) -> PPi + AMP + Glycyl-tRNA(Gly) in the cytosol. Glycine:tRNA(Gly) ligase (AMP-forming) (EC 6.1.1.14), no gene assigned.
- ATP + H+ + L-Histidine + tRNA(His) -> PPi + AMP + L-Histidyl-tRNA(His) in the cytosol. L-Histidine:tRNA(His) ligase (AMP-forming) (EC 6.1.1.21), no gene assigned.
- ATP + H+ + L-Isoleucine + tRNA(Ile) -> PPi + AMP + L-Isoleucyl-tRNA(Ile) in the cytosol. L-Isoleucine:tRNA(Ile) ligase (AMP-forming) (EC 6.1.1.5), no gene assigned.
- ATP + H+ + L-Leucine + tRNA(Leu) -> PPi + AMP + L-Leucyl-tRNA in the cytosol. L-Leucine:tRNA(Leu) ligase (AMP-forming) (EC 6.1.1.4), no gene assigned.
- ATP + L-Methionine + H+ + tRNA(Met) -> PPi + AMP + L-Methionyl-tRNA in the cytosol. L-Methionine:tRNAMet ligase (AMP-forming) (EC 6.1.1.10), no gene assigned.
- ATP + L-Phenylalanine + H+ + tRNA(Phe) -> PPi + AMP + L-Phenylalanyl-tRNA(Phe) in the cytosol. L-Phenylalanine:tRNA(Ala) ligase (AMP-forming) (EC 6.1.1.20), no gene assigned.
- ATP + H+ + L-Proline + tRNA(Pro) -> PPi + AMP + L-Prolyl-tRNA(Pro) in the cytosol. L-Proline:tRNA(Pro) ligase (AMP-forming) (EC 6.1.1.15), no gene assigned.
- ATP + L-Serine + tRNA(Ser) -> PPi + AMP + L-Seryl-tRNA(Ser) in the cytosol. L-Serine:tRNA(Ser) ligase (AMP-forming) (EC 6.1.1.11), no gene assigned.
- ATP + L-Threonine + tRNA(Thr) -> PPi + AMP + L-Threonyl-tRNA(Thr) in the cytosol. L-Threonine:tRNA(Thr) ligase (AMP-forming) (EC 6.1.1.3), no gene assigned.
- ATP + L-Tryptophan + H+ + tRNA(Trp) -> PPi + AMP + L-Tryptophanyl-tRNA(Trp) in the cytosol. L-Tryptophan -tRNA(Trp) ligase (AMP-forming) (EC 6.1.1.2), no gene assigned.
- ATP + H+ + L-Valine + tRNA(Val) -> PPi + AMP + L-Valyl-tRNA(Val) in the cytosol. L-Valine:tRNAVal ligase (AMP-forming) (EC 6.1.1.9), no gene assigned.
- ATP + L-Aspartate + H+ + tRNA(Asp) -> PPi + AMP + L-Aspartyl-tRNA(Asp) in the cytosol. L-Aspartate:tRNA(Asp) ligase (AMP-forming) (EC 6.1.1.12, 6.1.1.23), no gene assigned.